# Mixta calida 5098PV

Carbohydrate-active enzymes of this genome, by CAZy family (locus or protein name [GenBank protein]).
Taxonomy ID: 665913
Lineage: cellular organisms; Bacteria; Pseudomonadati; Pseudomonadota; Gammaproteobacteria; Enterobacterales; Erwiniaceae; Mixta
Glycoside Hydrolases (GH) in 50 proteins; GlycosylTransferases (GT) in 38 proteins; Polysaccharide Lyases (PL) in 2 proteins; Carbohydrate Esterases (CE) in 3 proteins; Carbohydrate-Binding Modules (CBM) in 9 proteins

GH1
  IDH70_10450 [QNU41799.1]
  IDH70_16395 [QNU42868.1]
  IDH70_02840 [QNU44000.1]
  IDH70_14275 (AscB) [QNU42492.1]
  IDH70_16300 [QNU42849.1]
  IDH70_07935 [QNU45397.1]
GH1+GT4
  IDH70_05260 [QNU44440.1]
GH2
  IDH70_00390 [QNU43554.1]
GH3
  IDH70_02855 [QNU44002.1]
  IDH70_08275 (NagZ) [QNU44970.1]
  IDH70_06800 (BglX) [QNU44717.1]
GH4
  IDH70_02560 [QNU43948.1]
GH8
  IDH70_00635 (BcsZ) [QNU45304.1]
GH13
  IDH70_01455 [QNU43750.1]
  IDH70_02570 (TreC) [QNU43950.1]
  IDH70_05090 (TreY) [QNU44407.1]
GH15
  IDH70_00940 [QNU43654.1]
  IDH70_06750 [QNU44707.1]
GH20
  IDH70_06260 [QNU44620.1]
  IDH70_02575 [QNU43951.1]
GH23
  IDH70_03485 (SltY) [QNU44113.1]
  IDH70_02995 [QNU44029.1]
  IDH70_16695 (MltC) [QNU42926.1]
  IDH70_08970 (EmtA) [QNU45089.1]
  IDH70_15130 (MltF) [QNU42641.1]
GH23+CBM50+CBM50
  IDH70_04460 (MltD) [QNU44293.1]
GH24
  IDH70_04900 [QNU44371.1]
  IDH70_11890 [QNU45446.1]
GH28
  IDH70_10360 [QNU41783.1]
GH31
  IDH70_05245 [QNU44437.1]
  IDH70_14915 [QNU42598.1]
GH32
  IDH70_18135 [QNU43179.1]
GH33
  IDH70_04030 [QNU44216.1]
GH37
  IDH70_09010 (TreA) [QNU45421.1]
GH43
  IDH70_03955 [QNU44203.1]
GH73
  IDH70_00205 (FlgJ) [QNU43523.1]
  IDH70_08115 (FlgJ) [QNU44940.1]
GH77
  IDH70_01430 (MalQ) [QNU43745.1]
GH102
  IDH70_16105 (MltA) [QNU42814.1]
GH103
  IDH70_11395 [QNU41973.1]
  IDH70_13310 (MltB) [QNU42317.1]
GH105
  IDH70_08245 [QNU44964.1]
GH186
  IDH70_07955 (MdoG) [QNU45398.1]
  IDH70_13825 [QNU42411.1]
GHnc
  IDH70_20950 [QNU45588.1]
  IDH70_08190 (MltG) [QNU44955.1]
GT1
  IDH70_02805 [QNU43994.1]
GT2
  IDH70_12220 [QNU42125.1]
  IDH70_13095 [QNU42277.1]
  IDH70_00625 (BcsA) [QNU43596.1]
  IDH70_07960 (MdoH) [QNU44912.1]
  IDH70_19345 [QNU43385.1]
  IDH70_13120 [QNU42282.1]
  IDH70_19300 [QNU43376.1]
  IDH70_19325 [QNU43381.1]
GT4
  IDH70_19315 [QNU43379.1]
  IDH70_19335 [QNU43383.1]
  IDH70_19265 [QNU43369.1]
  IDH70_13100 (fragment) [QNU42278.1]
  IDH70_13110 [QNU42280.1]
GT5
  IDH70_01390 (GlgA) [QNU43737.1]
GT9
  IDH70_19295 (RfaC) [QNU43375.1]
  IDH70_19330 (RfaQ) [QNU43382.1]
  IDH70_19290 (RfaF) [QNU43374.1]
GT17
  IDH70_13600 [QNU42371.1]
GT19
  IDH70_04330 (LpxB) [QNU44273.1]
GT20
  IDH70_12010 (OtsA) [QNU42086.1]
GT26
  IDH70_18830 (RffM) [QNU43293.1]
GT28
  IDH70_03840 (MurG) [QNU44180.1]
GT30
  IDH70_19340 (WaaA) [QNU43384.1]
GT35
  IDH70_01395 (GlgP) [QNU43738.1]
  IDH70_01425 (MalP) [QNU43744.1]
GT51
  IDH70_14995 (PbpC) [QNU42614.1]
  IDH70_01520 (MrcA) [QNU43763.1]
  IDH70_02265 (MtgA) [QNU43898.1]
  IDH70_04180 (MrcB) [QNU44245.1]
GT52
  IDH70_13030 (fragment) [QNU42268.1]
GT56
  IDH70_18840 [QNU43295.1]
GT81
  IDH70_12545 [QNU42182.1]
GT119
  IDH70_06090 (MrdB) [QNU45367.1]
  IDH70_03835 (FtsW) [QNU44179.1]
GT120
  IDH70_18835 (WzyE) [QNU43294.1]
GT121
  IDH70_19305 [QNU43377.1]
PL9
  IDH70_13735 (fragment) [QNU42394.1]
PL22
  IDH70_17960 [QNU43146.1]
CE4
  IDH70_04505 (PuuE) [QNU44301.1]
CE9
  IDH70_06230 (NagA) [QNU44614.1]
CE11
  IDH70_03870 (LpxC) [QNU44186.1]
CBM48+GH13
  IDH70_05085 (GlgX) [QNU44406.1]
  IDH70_05095 (TreZ) [QNU44408.1]
  IDH70_01375 (GlgB) [QNU43734.1]
  IDH70_01380 (GlgX) [QNU43735.1]
CBM50
  IDH70_11785 (MepM) [QNU42048.1]
  IDH70_08900 (LysM) [QNU45077.1]
  IDH70_15850 (NlpD) [QNU42765.1]
CBM50+CBM50
  IDH70_17630 (AmiB) [QNU45511.1]